Organism: Mus musculus (translated from human by orthology)

Regulation collected from pathway and interaction resources:
Apaf1 (Apoptotic protease-activating factor 1) activates [this gene product] [ACSN, AlzPathway, BioGRID, CA1, Cui2007, DIP, DOMINO, HINT, HPRD, InnateDB, IntAct, KEGG, KEGG-MEDICUS, Lit-BM-17, Macrophage, NetPath, SIGNOR, SPIKE, Wang; PMID 10329646, 12773388, 12792650, 15210107, 16977332, 19788417, 11227497, 14555243, 15024710, 21060833, 9390557, 10617566, 9651578, 9837928, 10376594, 10206961, 15262985, 15829969, 19337385, 19494828, 20462491, 20829884, 21827945, 25313070, 27697150, 28111022, 28143931, 28716524, 9922454, 9488720, 9539746, 16352606, 19118655, 11113115, 11242052, 19698783, 27476169, 10364241, 10393175, 10428850, 10722681, 10749135, 17145710]
Xiap (E3 ubiquitin-protein ligase XIAP) inhibits (majority of sources) or activates [this gene product] [CA1, Cui2007, DIP, HINT, HPRD, HuRI, InnateDB, IntAct, LMPID, Lit-BM-17, Macrophage, SIGNOR, SPIKE, Wang; PMID 10508158, 12620238, 11157976, 11230124, 11242052, 11390657, 11801603, 11927604, 12181739, 14512414, 15200957, 15280366, 15300255, 15507451, 15749826, 16701639, 17179183, 18022362, 25502805, 29997244, 31467278, 9545235, 16352606, 25416956, 16189514, 25241761, 27107012, 31515488, 32296183, 19153467, 14523016, 15069192, 16322207, 17291493, 19698783, 23074197, 12042762]
Akt1 (RAC-alpha serine/threonine-protein kinase) inhibits (majority of sources) or activates [this gene product] [ACSN, CA1, Cui2007, ELM, HPRD, Macrophage, NCI-PID, NetworKIN, PhosphoPoint, PhosphoSite, REACH, Reactome, SIGNOR, SPIKE, Sparser, Wang, iPTMnet, phosphoELM; PMID 10722653, 10949026, 11715018, 11756412, 11923280, 15169778, 15808505, 16697215, 17052453, 17680028, 18372248, 18570873, 18636226, 20138985, 20214616, 20398329, 20832730, 9812896, 15703181, 17570479, 11714830, 18840507, 10529400, 15004527, 19440551, 28177918, 16341064]
Mapk1 (Mitogen-activated protein kinase 1) inhibits [this gene product] [ACSN, BEL-Large-Corpus, CancerCellMap, Cui2007, HPRD, HPRD-phos, InnateDB, NetPath, PhosphoNetworks, PhosphoPoint, PhosphoSite, SIGNOR, SPIKE, Wang, dbPTM, iPTMnet, phosphoELM; PMID 10601235, 11431469, 11940578, 12040186, 12697810, 12738796, 12792650, 15173823, 15187187, 15547943, 16039586, 16227978, 17052211, 17255949, 17466630, 18039929, 18775330, 19016842, 19081073, 19091303, 19541618, 19565474, 19586613, 20080742, 18669648, 16888006]
Mapk3 (Mitogen-activated protein kinase 3) inhibits [this gene product] [ACSN, CancerCellMap, HPRD, HPRD-phos, InnateDB, NetPath, PhosphoNetworks, PhosphoPoint, PhosphoSite, REACH, SIGNOR, iPTMnet, phosphoELM; PMID 10601235, 11431469, 11940578, 12040186, 12697810, 12738796, 12792650, 15173823, 15187187, 15547943, 16039586, 16227978, 17052211, 17255949, 17466630, 18039929, 18775330, 19016842, 19081073, 19091303, 19541618, 19565474, 19586613, 20080742, 18669648, 29416675]
Casp3 (Caspase-3) activates [this gene product] [BioGRID, ELM, HINT, HPRD, InnateDB, IntAct, KEGG, Lit-BM-17, SIGNOR, SPIKE, Wang; PMID 17437405, 8900201, 11242052, 12620238, 15507451, 15941357, 18723680, 1067155, 11230124, 12181739, 25241761, 14585074, 15657060]
Birc2 (Baculoviral IAP repeat-containing protein 2) inhibits [this gene product] [HINT, HPRD, HuRI, InnateDB, IntAct, KEGG, Lit-BM-17, SPIKE, Wang; PMID 11084335, 16339151, 16701639, 19153467, 9545235, 25416956, 25241761, 31515488, 32296183, 15069192, 9990849, 16189514]
Cycs (Cytochrome c, somatic) activates [this gene product] [ACSN, HPRD, KEGG, SIGNOR, SPIKE, Wang; PMID 10329646, 12773388, 12792650, 15210107, 16977332, 19788417, 12147322, 9390557, 16713569]
Cdk1 (Cyclin-dependent kinase 1) inhibits [this gene product] [ACSN, ELM, HPRD, PhosphoSite, REACH, SIGNOR, Sparser, iPTMnet, phosphoELM; PMID 12792650, 17466630, 19016842, 19081073, 19586613, 16287866, 29416675, 29844931]
Birc7 (Baculoviral IAP repeat-containing protein 7) inhibits [this gene product] [Cui2007, HINT, HPRD, HuRI, IntAct, Lit-BM-17, SPIKE, Wang; PMID 11024045, 11084335, 11801603, 25416956, 31515488, 32296183, 17145710]
Abl1 (Tyrosine-protein kinase ABL1) activates [this gene product] [HPRD, HPRD-phos, PhosphoPoint, PhosphoSite, REACH, RLIMS-P, SIGNOR, SPIKE, Sparser, iPTMnet, phosphoELM; PMID 15657060, 29066624, 22553782, 24974292, 28177918, 20841568]
Ccnb1 (G2/mitotic-specific cyclin-B1) acts on [this gene product] [ACSN, REACH, RLIMS-P; PMID 12792650, 17466630, 19016842, 19081073, 19586613, 27580936]
Dyrk1a (Dual specificity tyrosine-phosphorylation-regulated kinase 1A) inhibits (majority of sources) or activates [this gene product] [ACSN, REACH, RLIMS-P, SIGNOR, Sparser, Wang, iPTMnet; PMID 12792650, 17466630, 19016842, 19081073, 19586613, 24922073]
Mapk14 (Mitogen-activated protein kinase 14) acts on [this gene product] [ACSN, NetworKIN; PMID 12792650, 17466630, 19016842, 19081073, 19586613, 17570479]
Nod1 (Nucleotide-binding oligomerization domain-containing protein 1) acts on [this gene product] [ACSN, DOMINO, HPRD, Macrophage, SPIKE; PMID 10329646, 12773388, 15210107, 10224040, 16189514]
Birc6 (Dual E2 ubiquitin-conjugating enzyme/E3 ubiquitin-protein ligase BIRC6) inhibits [this gene product] [ACSN, CA1, Cui2007, HINT, HPRD, InnateDB, SPIKE, Wang; PMID 15300255, 15507451, 36758105, 36758106]
Gzmb (Granzyme B(G,H)) activates (majority of sources) or inhibits [this gene product] [Cui2007, HPRD, InnateDB, SPIKE, Wang; PMID 1067155, 8900201, 9651578, 16189514]
Bcl2l1 (Bcl-2-like protein 1) inhibits [this gene product] [HPRD, Lit-BM-17, SIGNOR, SPIKE; PMID 9539746, 25241761, 16189514]
Lamtor5 (Ragulator complex protein LAMTOR5) inhibits [this gene product] [ACSN, Cui2007, Wang; PMID 10329646, 12773388, 15210107]
Ppp1ca (Serine/threonine-protein phosphatase PP1-alpha catalytic subunit) activates [this gene product] [ACSN, DEPOD, SIGNOR; PMID 12792650, 16888006, 22311969]
Casp12 (Caspase-12) activates [this gene product] [SIGNOR, SPIKE; PMID 12097332, 15725726]
E2f1 (Transcription factor E2F1) activates [this gene product] [ACSN, SPIKE; PMID 12389032, 18319725]
Map2k1 (Dual specificity mitogen-activated protein kinase kinase 1) inhibits [this gene product] [HPRD, HPRD-phos, PhosphoPoint, PhosphoSite, SIGNOR, iPTMnet, phosphoELM; PMID 12792650, 18669648]
Map2k2 (Dual specificity mitogen-activated protein kinase kinase 2) inhibits [this gene product] [HPRD, HPRD-phos, PhosphoPoint, PhosphoSite, SIGNOR, iPTMnet, phosphoELM; PMID 12792650, 18669648]
Prkaca (cAMP-dependent protein kinase catalytic subunit alpha) inhibits [this gene product] [HPRD, PhosphoSite, SIGNOR, iPTMnet, phosphoELM; PMID 15703181, 29352269]
Akt3 (RAC-gamma serine/threonine-protein kinase) inhibits [this gene product] [ACSN, Cui2007, KEGG, Reactome, SIGNOR, iPTMnet; PMID 9812896]
Anp32a (Acidic leucine-rich nuclear phosphoprotein 32 family member A) activates [this gene product] [SIGNOR; PMID 12522243]
Capn2 (Calpain-2 catalytic subunit) acts on [this gene product] [ACSN, HPRD, HPRD-phos; PMID 10671558]
Casp7 (Caspase-7) activates [this gene product] [Cui2007, InnateDB, Wang; PMID 16352606]
Diablo (Diablo IAP-binding mitochondrial protein) activates [this gene product] [HPRD, Wang; PMID 11242052]
Gsn (Gelsolin) inhibits [this gene product] [CA1, Cui2007, Wang; PMID 10660524]
Hectd3 (E3 ubiquitin-protein ligase HECTD3) inhibits [this gene product] [SIGNOR; PMID 28716524]
Lyn (Tyrosine-protein kinase Lyn) acts on [this gene product] [HPRD, PhosphoPoint; PMID 12586738]
Naip2 (Baculoviral IAP repeat-containing protein 1b) inhibits [this gene product] [CA1, Cui2007, HPRD, SIGNOR, Wang; PMID 15280366]
Naip5 (Baculoviral IAP repeat-containing protein 1e) inhibits [this gene product] [CA1, Cui2007, HPRD, SIGNOR, Wang; PMID 15280366]
Naip6 (Baculoviral IAP repeat-containing protein 1f) inhibits [this gene product] [CA1, Cui2007, HPRD, SIGNOR, Wang; PMID 15280366]
Nlrp1a (NACHT, LRR and PYD domains-containing protein 1a) activates [this gene product] [BioGRID, Cui2007, HPRD, Wang; PMID 11076957]
Nlrp1b (NACHT, LRR and PYD domains-containing protein 1b allele 3) activates [this gene product] [BioGRID, Cui2007, HPRD, Wang; PMID 11076957]
Nlrp1b (NACHT, LRR and PYD domains-containing protein 1b allele 2) activates [this gene product] [BioGRID, Cui2007, HPRD, Wang; PMID 11076957]
Nlrp1b (NACHT, LRR and PYD domains-containing protein 1b allele 4) activates [this gene product] [BioGRID, Cui2007, HPRD, Wang; PMID 11076957]
Nlrp1b (NACHT, LRR and PYD domains-containing protein 1b allele 1) activates [this gene product] [BioGRID, Cui2007, HPRD, Wang; PMID 11076957]
Nlrp1b (NACHT, LRR and PYD domains-containing protein 1b allele 5) activates [this gene product] [BioGRID, Cui2007, HPRD, Wang; PMID 11076957]
Prkcz (Protein kinase C zeta type) inhibits [this gene product] [ACSN, HPRD, HPRD-phos, InnateDB, PhosphoPoint, PhosphoSite, SIGNOR, iPTMnet, phosphoELM; PMID 16287866]
Ptma (Prothymosin alpha) inhibits [this gene product] [SIGNOR; PMID 12522243]
Rara (Retinoic acid receptor alpha) activates [this gene product] [SPIKE; PMID 16166294]
Src (Proto-oncogene tyrosine-protein kinase Src) activates [this gene product] [PhosphoSite, REACH, RLIMS-P, SIGNOR, Sparser; PMID 29844931]
Signalling regulators without a cited paper, each inhibits [this gene product]: Abcf2 [KEGG-MEDICUS]; Akp3, Alpg, Alpi, Bad, Capn1, Krt19 [Cui2007, Wang]; Hax1 [Wang]
Signalling regulators without a cited paper, each activates [this gene product]: Atp8a2 [Cui2007, Wang]; Eef1a1 [Wang]
Signalling regulators without a cited paper, each acts on [this gene product]: Pdk1 [HPRD, PhosphoSite, phosphoELM]; Prkg2 [iPTMnet]
Foxp3 (Forkhead box protein P3) induces transcription of [this gene product] [ExTRI, HTRIdb, NTNU.Curated; PMID 23201402, 20554955]
Fos (Protein c-Fos) induces transcription of [this gene product] [TRRUST, DoRothEA confidence D; PMID 20188076]
Myc (Myc proto-oncogene protein) induces transcription of [this gene product] [DoRothEA-A, HTRI, HTRIdb, RegNetwork, TRED, DoRothEA confidence A; PMID 12695333]
Nfkb1 (Nuclear factor NF-kappa-B p105 subunit) induces transcription of [this gene product] [TRRUST, DoRothEA confidence D; PMID 20056115]
Rara (Retinoic acid receptor alpha) induces transcription of [this gene product] [DoRothEA-A, ExTRI, PAZAR, TFe, DoRothEA confidence A; PMID 16166294]
Rela (Transcription factor p65) induces transcription of [this gene product] [TRRUST, DoRothEA confidence D; PMID 20056115]
Smarca4 (SWI/SNF-related matrix-associated actin-dependent regulator of chromatin subfamily A member 4) regulates transcription of [this gene product] [PAZAR; PMID 19505939]
Dephosphorylation at Thr163 by Ppp1ca [SIGNOR; PMID 16888006, 22311969]
Phosphorylation at Thr163 by Cdk1 [HPRD, KEA, PhosphoSite, REACH, SIGNOR, Sparser, phosphoELM; PMID 12792650, 17466630, 16287866, 29416675, 29844931]; Mapk3 [HPRD, KEA, PhosphoNetworks, PhosphoSite, REACH, SIGNOR, phosphoELM; PMID 12792650, 18669648, 17466630, 29416675]; Mapk1 [BEL-Large-Corpus, HPRD, KEA, PhosphoNetworks, PhosphoSite, SIGNOR, dbPTM, phosphoELM; PMID 12792650, 18669648, 17466630, 16888006]; Dyrk1a [PhosphoSite, REACH, RLIMS-P, SIGNOR, Sparser; PMID 19016842, 19081073, 24922073]; Ccnb1 [REACH, RLIMS-P, SIGNOR; PMID 17466630, 27580936, 16287866]; Map2k2 [HPRD, KEA, PhosphoSite, SIGNOR, phosphoELM; PMID 12792650, 18669648]; Ppp1ca [SIGNOR; PMID 16888006, 22311969]; Map2k1 [HPRD, KEA, PhosphoSite, SIGNOR, phosphoELM; PMID 12792650, 18669648]
Phosphorylation at Tyr191 by Abl1 [SIGNOR; PMID 15657060]
Phosphorylation at Ser195 by Prkaca [PhosphoSite, SIGNOR; PMID 15703181]
Phosphorylation at Ser221 by Prkaca [SIGNOR; PMID 15703181]
Cleavage at Asp331 by Casp3 [SIGNOR; PMID 15657060]
Phosphorylation at Ser348 by Csnk2a1 [PhosphoSite]
Binding partners, no direction known: [this gene product] [HINT, HPRD, IntAct, Lit-BM-17; PMID 11734640, 15941357, 25313070, 27697150, 28111022, 28143931, 12620238, 9651578]; Dcc [HINT, HPRD; PMID 16537496, 19721007, 11248093]; Ilk [HPRD, InnateDB; PMID 16936772]

Target: Casp9
Identifier: Q8C3Q9
Protein name: Caspase-9